# Cell cycle > mitosis and meiosis > metaphase to anaphase transition > Anaphase-Promoting Complex/Cyclosome (APC/C)-dependent ubiquitination > CDC20-type activator protein

Organism: Galdieria sulphuraria
Source: MapMan bin assignment (Mercator4 X4, Ensembl Plants 39)

Genes assigned to this bin (1):
- Gasu_21580 (cell division cycle 2, cofactor of APC complex)

Identifier: 13.3.4.1.4
Parent bin: Cell cycle > mitosis and meiosis > metaphase to anaphase transition > Anaphase-Promoting Complex/Cyclosome (APC/C)-dependent ubiquitination
